Organism: Tarenaya hassleriana
Source: MapMan bin assignment (PLAZA 5.0)

Genes assigned to this bin (2):
- THA.LOC104798718
- THA.LOC104817903

MapMan bin: Secondary metabolism > phenolics > flavonoid biosynthesis > flavonol glycosides > flavonol-3-O-glycoside rhamnosyltransferase
Identifier: 9.2.2.7.3
Parent bin: Secondary metabolism > phenolics > flavonoid biosynthesis > flavonol glycosides
